2686091.3 (emmamglass/ProbioticsAndWomensHealth): Drug metabolism - other enzymes
Organism: Virgibacillus ihumii
11 reactions and 18 genes.
The model file names no subsystems; reactions are grouped by the subsystem or pathway that their identifiers have in BiGG, VMH, KEGG or MetaCyc, so a group may be only a fragment of its pathway.
Gene identifiers with a prefix, such as pbj:VN24_21995, appear to be sequence matches in KEGG and can belong to other species.

1. acetyl-CoA:acetylhydrazine N-acetyltransferase (rxn11778_c), EC 2.3.1.5
   Acetyl-CoA + Acetylhydrazine -> Diacetylhydrazine + CoA  (cytosol)
   Genes: pbj:VN24_21995

2. acetyl-CoA: isoniazid N-acetyltransferase (rxn11776_c), EC 2.3.1.5
   Isoniazid + Acetyl-CoA -> N-Acetylisoniazid + CoA  (cytosol)
   Genes: pbj:VN24_21995

3. 5'-deoxy-5-fluorocytidine aminohydrolase (rxn11749_c), EC 3.5.4.5
   5'-Deoxy-5-fluorocytidine + H2O + H+ <-> Doxifluridine + NH3  (cytosol)
   Genes: dau:Daud_2046 or oih:OB1751 or bco:Bcell_3934 or sagp:V193_04415

4. 6-Methylthiopurine 5'-Monophosphate Ribonucleotide:Diphosphate Phospho-D-Ribosyltransferase (rxn11766_c), EC 2.4.2.8
   6-Methylmercaptopurine + PRPP <-> 6-Methylthioinosine-5'-monophosphate + PPi + H+  (cytosol)
   Genes: vil:CFK37_05745

5. 6-Thioinosine 5'-Monophosphate:Diphosphate Phospho-D-Ribosyltransferase (rxn11765_c), EC 2.4.2.8
   Mercaptopurine + PRPP <-> 6-Thioinosine 5'-monophosphate + PPi + H+  (cytosol)
   Genes: vil:CFK37_05745

6. 6-thioinosine 5'-monophosphate:NAD+ oxidoreductase (rxn11768_c), EC 1.1.1.205
   NAD + 6-Thioinosine 5'-monophosphate + H2O <-> 6-Thioxanthine 5'-monophosphate + NADH + H+  (cytosol)
   Genes: pfus:ADJ77_00445 or bun:Bun01g_01770 or mst:Msp_0431 or vil:CFK37_06095 or atm:ANT_08520 or fsu:Fisuc_2452 or pact:CA264_19750

7. 6-Thioxanthine 5'-Monophosphate:L-Glutamine Amido-Ligase (Amp-Forming) (rxn11772_c), EC 6.3.5.2
   L-Glutamine + H2O + ATP + 6-Thioxanthine 5'-monophosphate <-> 6-Thioguanosine monophosphate + PPi + AMP + L-Glutamate + 3 H+  (cytosol)
   Genes: vhl:BME96_02705 or lsz:JCM16776_0247

8. 6-Thioguanosine Monophosphate:Diphosphate Phospho-D-Ribosyltransferase (rxn11773_c), EC 2.4.2.8
   Thioguanine + PRPP <-> PPi + H+ + 6-Thioguanosine monophosphate  (cytosol)
   Genes: vil:CFK37_05745

9. ATP:5-fluorodeoxyuridine 5'-phosphotransferase (rxn11761_c), EC 2.7.1.21
   Floxuridine + ATP <-> 5-Fluorodeoxyuridine monophosphate + ADP + H+  (cytosol)
   Genes: vil:CFK37_07780

10. ATP:5-fluorouridine 5'-phosphotransferase (rxn11760_c), EC 2.7.1.48
   5-Fluorouridine + ATP <-> 5-Fluorouridine monophosphate + ADP + H+  (cytosol)
   Genes: vir:X953_09430

11. 5,6-dihydro-5-fluorouracil amidohydrolase (rxn11755_c), EC 3.5.2.2
   5-Fluorodihydrouracil + H2O <-> 2-Fluoro-3-ureidopropionic acid + H+  (cytosol)
   Genes: sale:EPH95_13760

Genes: pfus:ADJ77_00445, bun:Bun01g_01770, mst:Msp_0431, vil:CFK37_06095, atm:ANT_08520, fsu:Fisuc_2452, pact:CA264_19750, pbj:VN24_21995, vhl:BME96_02705, lsz:JCM16776_0247, dau:Daud_2046, oih:OB1751, bco:Bcell_3934, sagp:V193_04415, vil:CFK37_05745, vil:CFK37_07780, vir:X953_09430, sale:EPH95_13760